AGORA2 Cellulomonas timonensis DSM 100699: Sulfur metabolism
Organism: Cellulomonas timonensis DSM 100699
5 reactions and 8 genes.

1. Sulfite reductase (ferredoxin), EC 1.8.7.1
   3 Oxidized ferredoxin + 3 H2O + Hydrogen sulfide <-> 3 Reduced ferredoxin + 2 H+ + Sulfite  (cytosol)
   Genes: BN3788_RS17425
   MetaNetX MNXR84814

2. Thiosulfate Sulfurtransferase, EC 2.8.1.1
   hydrogen cyanide + thiosulfate(2-) <-> H+ + Sulfite + thiocyanate  (cytosol)
   Genes: BN3788_RS03055
   MetaNetX MNXR68599

3. Sulfate adenyltransferase, EC 2.7.7.4
   ATP + GTP + H2O + sulfate -> 5-adenylyl sulfate(2-) + GDP + phosphate + Diphosphate  (cytosol)
   Genes: BN3788_RS17440 and BN3788_RS17435
   MetaNetX MNXR69878

4. AMP,sulfite:thioredoxin-disulfide oxidoreductase(adenosine-5-phosphosulfate-forming), EC 1.8.4.10
   H2O + Phosphoadenosine phosphosulfate + Reduced thioredoxin -> AMP + 2 H+ + phosphate + Sulfite + Oxidized thioredoxin  (cytosol)
   Genes: BN3788_RS17430
   MetaNetX MNXR81713

5. Thioredoxin reductase (EC 1.8.1.9)
   H+ + NADPH + Oxidized thioredoxin <-> NADP+ + Reduced thioredoxin  (cytosol)
   Genes: BN3788_RS09805 or BN3788_RS04125 or BN3788_RS06515
   MetaNetX MNXR84310